Biosynthesis of siderophore group nonribosomal peptides - Candidatus Thiodictyon syntrophicum
KEGG pathway tsy01053
Organism: Candidatus Thiodictyon syntrophicum (Prokaryotes > Bacteria > other Gammaproteobacteria > Thiodictyon)
Genes are placed on KEGG's reference pathway by orthology. The organism may not use every step.
Only part of this genome's gene assignments is listed here.
Class: Metabolism > Metabolism of terpenoids and polyketides

[Reactions]
- Chorismate <=> Isochorismate (R01717, EC 5.4.4.2). Catalysed by menaquinone-specific isochorismate synthase: THSYN_23015.
